Organism: Castellaniella defragrans 65Phen, genome GCF_000612685.1 (Betaproteobacteria); 17 of 23 orthologous groups of one pathway present.

- AroG1, 3-deoxy-D-arabino-heptulosonate 7-phosphate (DAHP) synthase (COG0722; EC 2.5.1.54): BN940_RS07145 (WP_043686221.1, 363 aa)
- AroB, 3-dehydroquinate synthetase (COG0337; EC 4.2.3.4): BN940_RS01790 (WP_043679517.1, 365 aa)
- AroQ, 3-dehydroquinate dehydratase (COG0757; EC 4.2.1.10): BN940_RS00670 (WP_043679038.1, 148 aa)
- AroE, Shikimate 5-dehydrogenase (COG0169; EC 1.1.1.25): BN940_RS00650 (WP_043679029.1, 302 aa), BN940_RS00715 (WP_043679059.1, 269 aa), BN940_RS06470 (WP_043681296.1, 260 aa)
- AroK, Shikimate kinase (COG0703; EC 2.7.1.71): BN940_RS01785 (WP_052356014.1, 202 aa), BN940_RS14240 (WP_052355894.1, 302 aa)
- AroA, 5-enolpyruvylshikimate-3-phosphate synthase (COG0128; EC 2.5.1.19): BN940_RS06880 (WP_052355665.1, 675 aa)
- AroC, Chorismate synthase (COG0082; EC 4.2.3.5): BN940_RS09305 (WP_043682402.1, 352 aa)
- PheA, Chorismate mutase (COG1605; EC 5.4.99.5): BN940_RS06865 (WP_043681450.1, 363 aa)
- PheA2, Prephenate dehydratase (COG0077; EC 4.2.1.51): BN940_RS06865 (WP_043681450.1, 363 aa)
- TyrA, Prephenate dehydrogenase (COG0287; EC 1.3.1.12): BN940_RS06875 (WP_043681456.1, 299 aa)
- TrpE, Anthranilate/para-aminobenzoate synthases component I (COG0147): BN940_RS14195 (WP_052355890.1, 429 aa), BN940_RS16725 (WP_043684910.1, 506 aa)
- PabA, Anthranilate/para-aminobenzoate synthase component II (glutamine amidotransferase) (COG0512): BN940_RS16740 (WP_043684919.1, 188 aa)
- TrpD, Anthranilate phosphoribosyltransferase glycosyltransferase domain (COG0547; EC 2.4.2.18): BN940_RS16745 (WP_043684922.1, 344 aa)
- TrpF, Phosphoribosylanthranilate isomerase (COG0135; EC 5.3.1.24): BN940_RS09360 (WP_084330611.1, 244 aa)
- TrpC, Indole-3-glycerol phosphate synthase (COG0134; EC 4.1.1.48): BN940_RS16750 (WP_043684924.1, 264 aa)
- TrpA, Tryptophan synthase alpha chain (COG0159; EC 4.2.1.20): BN940_RS05110 (WP_043680848.1, 276 aa)
- TrpB, Tryptophan synthase beta chain (COG0133; EC 4.2.1.20): BN940_RS05105 (WP_043680845.1, 399 aa), BN940_RS11815 (WP_043683305.1, 400 aa)
Not found in this genome: AroGA (COG2876), AroG2 (COG3200), AroD (COG0710), AroK2 (COG1685), AroH (COG4401), TrpB2 (COG1350)

Pathway or system: Aromatic amino acid biosynthesis.
